Organism: Lupinus albus
Source: MapMan bin assignment (PLAZA 5.0)

Genes assigned to this bin (4):
Lalb_Chr01g0020461, Lalb_Chr02g0149471, Lalb_Chr03g0038661, Lalb_Chr21g0311461

MapMan bin: Protein biosynthesis > translation initiation > Pre-Initiation Complex (PIC) module > eIF2 Met-tRNA binding factor activity > eIF2-regulatory factor (eIF5C)
Identifier: 17.4.1.2.4
Parent bin: Protein biosynthesis > translation initiation > Pre-Initiation Complex (PIC) module > eIF2 Met-tRNA binding factor activity
